DUMP biosynthesis in Sanguibacter keddieii DSM 10542

Class: Pyrimidine metabolism. Proteins placed by automatic annotation (unreviewed entries).

Sub-pathway: dUMP from dCTP
Step 1 of 1: dCTP deaminase (dUMP-forming) (EC 3.5.4.30). Genes: dcd (Sked_35480, D1BFD3)
  dCTP + 2 H2O = dUMP + NH4(+) + diphosphate [RHEA:19205]

Sub-pathway: dUMP from dCTP (dUTP route)
Step 2 of 2: dUTP diphosphatase (EC 3.6.1.23). Genes: dut (Sked_16120, D1BGH0)
  dUTP + H2O = dUMP + diphosphate + H(+) [RHEA:10248]
